Organism: Gemmatimonas phototrophica. Proteins placed by automatic annotation (unreviewed entries).

Sub-pathway: 2-hydroxy-3-oxobutyl phosphate from D-ribulose 5-phosphate
Step 1 of 1: 3,4-dihydroxy-2-butanone-4-phosphate synthase (EC 4.1.99.12); GTP cyclohydrolase II (EC 3.5.4.25). Genes: ribBA (GEMMAAP_07950, A0A143BJT6)
  D-ribulose 5-phosphate = (2S)-2-hydroxy-3-oxobutyl phosphate + formate + H(+) [RHEA:18457]
  GTP + 4 H2O = 2,5-diamino-6-hydroxy-4-(5-phosphoribosylamino)-pyrimidine + formate + 2 phosphate + 3 H(+) [RHEA:23704]

Sub-pathway: 5-amino-6-(D-ribitylamino)uracil from GTP
Step 2 of 4: diaminohydroxyphosphoribosylaminopyrimidine deaminase (EC 3.5.4.26); 5-amino-6-(5-phosphoribosylamino)uracil reductase (EC 1.1.1.193). Genes: GEMMAAP_07940 (A0A143BQ47)
  2,5-diamino-6-hydroxy-4-(5-phosphoribosylamino)-pyrimidine + H2O + H(+) = 5-amino-6-(5-phospho-D-ribosylamino)uracil + NH4(+) [RHEA:21868]
  5-amino-6-(5-phospho-D-ribitylamino)uracil + NADP(+) = 5-amino-6-(5-phospho-D-ribosylamino)uracil + NADPH + H(+) [RHEA:17845]

Sub-pathway: riboflavin from 2-hydroxy-3-oxobutyl phosphate and 5-amino-6-(D-ribitylamino)uracil
Step 1 of 2: 6,7-dimethyl-8-ribityllumazine synthase (EC 2.5.1.78). Genes: ribH (GEMMAAP_07955, A0A143BJK9)
  (2S)-2-hydroxy-3-oxobutyl phosphate + 5-amino-6-(D-ribitylamino)uracil = 6,7-dimethyl-8-(1-D-ribityl)lumazine + phosphate + 2 H2O + H(+) [RHEA:26152]

Pathway: riboflavin biosynthesis (cofactor biosynthesis) in Gemmatimonas phototrophica.
